Organism: Sanguibacter inulinus. Proteins placed by automatic annotation (unreviewed entries).

Member: tRNA (guanine(46)-N(7))-methyltransferase (EC 2.1.1.33). Genes: trmB (HZZ10_07510, A0A853ESB3)
  guanosine(46) in tRNA + S-adenosyl-L-methionine = N(7)-methylguanosine(46) in tRNA + S-adenosyl-L-homocysteine [RHEA:42708]

Pathway: N(7)-methylguanine-tRNA biosynthesis (trna modification) in Sanguibacter inulinus.
